One subsystem of 2259134.3 (emmamglass/ProbioticsAndWomensHealth), a genome-scale metabolic model of Sutterella megalosphaeroides: 5 reactions and 5 genes.
The model file names no subsystems; reactions are grouped by the subsystem or pathway that their identifiers have in BiGG, VMH, KEGG or MetaCyc, so a group may be only a fragment of its pathway.
Identifiers like sutt:SUTMEG_10650 are KEGG genes, often of other species, which seem to stand in for this genome's matching genes.

reaction | equation | compartment | EC | gene rule | PMID
Lactate Racemase | L-Lactate <=> D-Lactate | cytosol | 5.1.2.1 | sutt:SUTMEG_10650 | -
(R)-Lactate:ferricytochrome-c 2-oxidoreductase | 2 Cytochrome c3+ + D-Lactate <=> Pyruvate + 2 H+ + 2 Cytochrome c2+ | cytosol | 1.1.2.4 | rru:Rru_A0442 | -
Malate Dehydrogenase (Oxaloacetate Decarboxylating) (Nadp+) | NADP + L-Malate <=> NADPH + CO2 + Pyruvate | cytosol | 1.1.1.40 | sutt:SUTMEG_00230 | -
ATP:pyruvate, water phosphotransferase | H2O + ATP + Pyruvate => Phosphate + AMP + Phosphoenolpyruvate + 3 H+ | cytosol | 2.7.9.2 | sutt:SUTMEG_09130 | -
Acylphosphatase | H2O + Acetylphosphate => Phosphate + Acetate + H+ | cytosol | 3.6.1.7 | pecq:AD017_30410 | -

Genes: sutt:SUTMEG_10650, rru:Rru_A0442, pecq:AD017_30410, sutt:SUTMEG_00230, sutt:SUTMEG_09130

Subsystem: Pyruvate metabolism